Organism: Marchantia polymorpha
Source: MapMan bin assignment (PLAZA 5.0)

Genes assigned to this bin (1):
- Mapoly0028s0145

MapMan bin: Multi-process regulation > UPR (Unfolded Protein Response) signalling > IRE1-bZIP60 pathway > bifunctional protein kinase and ribonuclease (IRE1)
Identifier: 27.11.1.1
Parent bin: Multi-process regulation > UPR (Unfolded Protein Response) signalling > IRE1-bZIP60 pathway
